Ubiquinone biosynthesis in Novosphingopyxis iocasae PB63

Genome GCF_014334095.1 (Alphaproteobacteria); 6 of 9 orthologous groups present.

- UbiA, 4-hydroxybenzoate polyprenyltransferase (COG0382; EC 2.5.1.39): H7X45_RS14050 (WP_187335397.1, 313 aa)
  an all-trans-polyprenyl diphosphate + 4-hydroxybenzoate = a 4-hydroxy-3-(all-trans-polyprenyl)benzoate + diphosphate
- UbiH, 2-polyprenyl-6-methoxyphenol hydroxylase (COG0654; EC 1.14.13.240): H7X45_RS09820 (WP_246449422.1, 416 aa), H7X45_RS12115 (WP_187335108.1, 501 aa)
  a 2-(all-trans-polyprenyl)phenol + NADPH + O2 + H(+) = a 3-(all-trans-polyprenyl)benzene-1,2-diol + NADP(+) + H2O
- AarF, Probable protein kinase of UbiI (COG0661): H7X45_RS07590 (WP_187336885.1, 515 aa), H7X45_RS12210 (WP_187335119.1, 450 aa), H7X45_RS14950 (WP_246449494.1, 560 aa)
- UbiG, 2-polyprenyl-6-hydroxyphenol methylase (COG2227; EC 2.1.1.222): H7X45_RS04190 (WP_187336293.1, 199 aa), H7X45_RS07730 (WP_187334343.1, 254 aa)
  a 3-(all-trans-polyprenyl)benzene-1,2-diol + S-adenosyl-L-methionine = a 2-methoxy-6-(all-trans-polyprenyl)phenol + S-adenosyl-L-homocysteine + H(+)
- COQ7, Demethoxyubiquinone hydroxylase (COG2941; EC 1.14.99.60): H7X45_RS07765 (WP_187334349.1, 174 aa)
  a 5-methoxy-2-methyl-3-(all-trans-polyprenyl)benzene-1,4-diol + AH2 + O2 = a 3-demethylubiquinol + A + H2O
- COQ4, Ubiquinone biosynthesis protein COQ4 (COG5031; EC 4.1.1.130): H7X45_RS05825 (WP_246449733.1, 266 aa)
  a 4-hydroxy-3-methoxy-5-(all-trans-polyprenyl)benzoate + H(+) = a 2-methoxy-6-(all-trans-polyprenyl)phenol + CO2
Not found in this genome: UbiC (COG3161), UbiD (COG0043), UbiX (COG0163)
